Carbohydrate-active enzymes of one genome, by CAZy family (locus or protein name [GenBank protein]).
Glycoside Hydrolases (GH) in 51 proteins; GlycosylTransferases (GT) in 51 proteins; Polysaccharide Lyases (PL) in 1 proteins; Carbohydrate Esterases (CE) in 5 proteins; Auxiliary Activitys (AA) in 1 proteins; Carbohydrate-Binding Modules (CBM) in 17 proteins

GH2
  LEN_2764 (CsxA) [BAV98251.1]
GH3
  LEN_4821 [BAW00309.1]
  LEN_3249 [BAV98736.1]
  LEN_2648 [BAV98135.1]
GH5
  LEN_2654 [BAV98141.1]
GH5+CBM6
  LEN_1451 [BAV96938.1]
GH6
  LEN_1176 [BAV96663.1]
GH8
  LEN_0845 [BAV96332.1]
GH9
  LEN_2566 [BAV98053.1]
GH13
  LEN_4613 (AmyX) [BAW00101.1]
  LEN_4616 (AglA) [BAW00104.1]
GH16
  LEN_0981 [BAV96468.1]
GH16+CBM6
  LEN_4406 (LamA) [BAV99893.1]
GH18
  LEN_4252 [BAV99739.1]
GH19
  LEN_1770 [BAV97257.1]
  LEN_2226 (fragment) [BAV97713.1]
GH20
  LEN_4843 [BAW00331.1]
  LEN_2766 [BAV98253.1]
GH23
  LEN_0852 [BAV96339.1]
  LEN_1526 [BAV97013.1]
  LEN_4626 (SlT) [BAW00114.1]
GH23+CBM50
  LEN_3310 (MltD) [BAV98797.1]
  LEN_2903 [BAV98390.1]
GH25
  LEN_0701 [BAV96188.1]
GH29
  LEN_0393 [BAV95880.1]
  LEN_0392 [BAV95879.1]
GH31+CBM32+CBM51
  LEN_1459 [BAV96946.1]
GH64
  LEN_3546 [BAV99033.1]
GH65
  LEN_2268 [BAV97755.1]
GH73
  LEN_2228 (FlgJ) [BAV97715.1]
GH92
  LEN_2767 [BAV98254.1]
  LEN_4470 [BAV99957.1]
GH92+CBMnc
  LEN_3106 [BAV98593.1]
GH103
  LEN_0739 (MltB) [BAV96226.1]
GH108
  LEN_2726 [BAV98213.1]
GH109
  LEN_0607 [BAV96094.1]
GH114
  LEN_0596 [BAV96083.1]
GH144
  LEN_2250 [BAV97737.1]
GH186
  LEN_0108 [BAV95595.1]
  LEN_3326 (MdoG) [BAV98813.1]
GHnc
  LEN_2212 (fragment) [BAV97699.1]
  LEN_1810 [BAV97297.1]
  LEN_0740 [BAV96227.1]
  LEN_3269 [BAV98756.1]
GT1
  LEN_3062 [BAV98549.1]
  LEN_4536 [BAW00024.1]
GT2
  LEN_3803 [BAV99290.1]
  LEN_0503 [BAV95990.1]
  LEN_1189 [BAV96676.1]
  LEN_3325 (MdoH) [BAV98812.1]
  LEN_1078 [BAV96565.1]
  LEN_3109 [BAV98596.1]
  LEN_0561 [BAV96048.1]
  LEN_3102 [BAV98589.1]
  LEN_4776 [BAW00264.1]
  LEN_2381 [BAV97868.1]
  LEN_1019 [BAV96506.1]
  LEN_4345 [BAV99832.1]
  LEN_4483 (fragment) [BAV99970.1]
  LEN_0470 [BAV95957.1]
  LEN_4255 [BAV99742.1]
  LEN_0965 [BAV96452.1]
GT2+GT2
  LEN_1277 [BAV96764.1]
GT4
  LEN_2938 [BAV98425.1]
  LEN_4144 [BAV99631.1]
  LEN_0954 [BAV96441.1]
  LEN_4790 [BAW00278.1]
  LEN_4346 [BAV99833.1]
  LEN_3327 [BAV98814.1]
  LEN_2788 [BAV98275.1]
  LEN_1080 [BAV96567.1]
GT4+GT2
  LEN_1280 [BAV96767.1]
GT4+GT4+GT4
  LEN_0960 (WbpY) [BAV96447.1]
GT9
  LEN_3301 [BAV98788.1]
GT19
  LEN_1730 [BAV97217.1]
GT20
  LEN_0273 (OtsA) [BAV95760.1]
GT28
  LEN_1063 (MurG) [BAV96550.1]
GT30
  LEN_4141 [BAV99628.1]
GT41
  LEN_1328 [BAV96815.1]
GT51
  LEN_3804 [BAV99291.1]
  LEN_2289 (PbpC) [BAV97776.1]
  LEN_2916 [BAV98403.1]
  LEN_4010 (MrcA) [BAV99497.1]
  LEN_1190 (MrcB) [BAV96677.1]
GT84
  LEN_2500 [BAV97987.1]
  LEN_2499 [BAV97986.1]
GT84+GH189+GH94
  LEN_2543 [BAV98030.1]
GT119
  LEN_1062 (FtsW) [BAV96549.1]
  LEN_0708 [BAV96195.1]
GT121
  LEN_4484 [BAV99971.1]
  LEN_2783 [BAV98270.1]
  LEN_4143 [BAV99630.1]
GTnc
  LEN_2784 [BAV98271.1]
  LEN_1018 [BAV96505.1]
PL12
  LEN_2787 [BAV98274.1]
CE1
  LEN_2940 [BAV98427.1]
CE4+GHnc
  LEN_3108 [BAV98595.1]
CE9
  LEN_1454 [BAV96941.1]
  LEN_0124 (NagA) [BAV95611.1]
CE11
  LEN_1069 (LpxC) [BAV96556.1]
AA10
  LEN_4496 (CpbD) [BAV99983.1]
CBM12+GH18
  LEN_3788 [BAV99275.1]
  LEN_4456 [BAV99943.1]
CBM12+GH19
  LEN_2961 [BAV98448.1]
CBM32
  LEN_1724 [BAV97211.1]
  LEN_1272 [BAV96759.1]
  LEN_2254 [BAV97741.1]
CBM48+GH13
  LEN_2684 (GlgX) [BAV98171.1]
CBM50
  LEN_0152 [BAV95639.1]
  LEN_4489 [BAV99976.1]
  LEN_3463 [BAV98950.1]

Together, these records describe Lysobacter enzymogenes M497-1.